Pathway: Novobiocin biosynthesis - Phreatobacter cathodiphilus
KEGG pathway phr00401
Organism: Phreatobacter cathodiphilus (Prokaryotes > Bacteria > Alphaproteobacteria > Phreatobacter)
Projected from a reference pathway through KEGG orthologs, so not all of it need apply to this organism.
Class: Metabolism > Biosynthesis of other secondary metabolites

Reactions:
- L-Tyrosine <=> 3-(4-Hydroxyphenyl)pyruvate. L-Tyrosine + 2-Oxoglutarate <=> 3-(4-Hydroxyphenyl)pyruvate + L-Glutamate (R00734, EC 2.6.1.1, 2.6.1.9). Catalysed by aspartate aminotransferase: C6569_11610; histidinol-phosphate aminotransferase: C6569_20985.
- Prephenate => 3-(4-Hydroxyphenyl)pyruvate. Prephenate + NAD+ <=> 3-(4-Hydroxyphenyl)pyruvate + CO2 + NADH + H+ (R01728, EC 1.3.1.12). Catalysed by cyclohexadieny/prephenate dehydrogenase: C6569_20980.
